NAD(+) biosynthesis in Paenibacillus whitsoniae

Class: Cofactor biosynthesis. Proteins placed by automatic annotation (unreviewed entries).

Sub-pathway: iminoaspartate from L-aspartate (oxidase route)
Step 1 of 1: L-aspartate oxidase (EC 1.4.3.16). Genes: nadB (EJQ19_29345, A0A3S0I6C2)
  L-aspartate + O2 = iminosuccinate + H2O2 [RHEA:25876]

Sub-pathway: nicotinate D-ribonucleotide from nicotinate
Step 1 of 1: nicotinate phosphoribosyltransferase (EC 6.3.4.21). Genes: EJQ19_13515 (A0A3S0CA63)
  5-phospho-alpha-D-ribose 1-diphosphate + nicotinate + ATP + H2O = nicotinate beta-D-ribonucleotide + ADP + phosphate + diphosphate [RHEA:36163]

Sub-pathway: quinolinate from iminoaspartate
Step 1 of 1: quinolinate synthase (EC 2.5.1.72). Genes: nadA (EJQ19_29350, A0A430J4V5)
  iminosuccinate + dihydroxyacetone phosphate = quinolinate + phosphate + 2 H2O + H(+) [RHEA:25888]

Sub-pathway: nicotinate D-ribonucleotide from quinolinate
Step 1 of 1: nicotinate-nucleotide diphosphorylase (carboxylating) (EC 2.4.2.19). Genes: nadC (EJQ19_29340, A0A3S0C6A7)
  nicotinate beta-D-ribonucleotide + CO2 + diphosphate = quinolinate + 5-phospho-alpha-D-ribose 1-diphosphate + 2 H(+) [RHEA:12733]

Sub-pathway: deamido-NAD(+) from nicotinate D-ribonucleotide
Step 1 of 1: nicotinate-nucleotide adenylyltransferase (EC 2.7.7.18). Genes: nadD (EJQ19_16955, A0A430JBY1)
  nicotinate beta-D-ribonucleotide + ATP + H(+) = deamido-NAD(+) + diphosphate [RHEA:22860]

Sub-pathway: NAD(+) from deamido-NAD(+) (ammonia route)
Step 1 of 1: NAD(+) synthase (EC 6.3.1.5). Genes: nadE (EJQ19_29655, A0A3S0A6R5)
  deamido-NAD(+) + NH4(+) + ATP = AMP + diphosphate + NAD(+) + H(+) [RHEA:21188]
